ESYT2: predicted functional interactions
Reactome functional interaction network. Organism: Homo sapiens.

- ESYT2 has a predicted functional interaction (classifier score) with LMBR1L (0.91), OSBP (0.91), PDZD8 (0.89).